EMBL GEMs Neoasaia chiangmaiensis NBRC 101099: Energy Metabolism
Organism: Neoasaia chiangmaiensis NBRC 101099
4 reactions and 1 gene.
The model file names no subsystems; reactions are grouped by the subsystem or pathway that their identifiers have in BiGG, VMH, KEGG or MetaCyc, so a group may be only a fragment of its pathway.

reaction | equation | compartment | EC | gene rule | PMID
Quinon:iron(III) oxidoreductase | 2 Fe3+ [extracellular space] + Ubiquinol [cytosol] -> 2 Fe2+ [extracellular space] + 2 H+ [extracellular space] + Ubiquinone [cytosol] | several | - | - | -
Cytochrome-c oxidase (2 protons translocated) periplasm | 4 H+ [cytosol] + 0.5 O2 [cytosol] + 2 Ferrocytochrome C [cytosol] -> H2O [cytosol] + 2 H+ [periplasm] + 2 Ferricytochrome c [cytosol] | several | 1.9.3.1 | - | -
Cytochrome b Cytochrome c electron transfer | Ferrocytochrome c C42H53FeN8O6S2 + Ferricytochrome c <-> Ferricytochrome b + Ferrocytochrome C | cytosol | - | WP_077808306.1 | -
Cytochrome b Menaquinone oxidoreductase | Menaquinol 8 [cytosol] + 2 Ferricytochrome b [cytosol] -> Menaquinone 8 [cytosol] + 2 H+ [periplasm] + 2 Ferrocytochrome c C42H53FeN8O6S2 [cytosol] | several | - | - | -